Organism: Batrachochytrium dendrobatidis JAM81. Proteins placed by automatic annotation (unreviewed entries).

Member: 2-(3-amino-3-carboxypropyl)histidine synthase (EC 2.5.1.108). Genes: BATDEDRAFT_9412 (F4NX72)
  L-histidyl-[translation elongation factor 2] + S-adenosyl-L-methionine = 2-[(3S)-amino-3-carboxypropyl]-L-histidyl-[translation elongation factor 2] + S-methyl-5'-thioadenosine + H(+) [RHEA:36783]
Member: diphthine methyl ester synthase (EC 2.1.1.314). Genes: BATDEDRAFT_30589 (F4P9U2)
  2-[(3S)-amino-3-carboxypropyl]-L-histidyl-[translation elongation factor 2] + 4 S-adenosyl-L-methionine = diphthine methyl ester-[translation elongation factor 2] + 4 S-adenosyl-L-homocysteine + 3 H(+) [RHEA:42652]
Member. Genes: BATDEDRAFT_90641 (F4P8H6)
  2 [3Fe-4S](0)-[protein] + 2 Fe(2+)-[Dph3] + NADH = 2 [4Fe-4S](1+)-[protein] + 2 [Dph3] + NAD(+) + H(+) [RHEA:71239]
  [3Fe-4S](1+)-[protein] + Fe(2+)-[Dph3] = [3Fe-4S](0)-[protein] + Fe(3+)-[Dph3] [RHEA:71235]
Other members. Genes: BATDEDRAFT_16531 (F4P1W6)

Pathway: peptidyl-diphthamide biosynthesis (protein modification) in Batrachochytrium dendrobatidis JAM81.
